Protein homeostasis > ubiquitin-proteasome system > ubiquitin-fold protein conjugation > RUB/NEDD8 conjugation (neddylation) > RUB activating E1 heterodimer > large component ECR1
Setaria viridis, MapMan bin assignment (PLAZA 5.0)

Identifier: 19.2.2.3.2.1
Parent bin: Protein homeostasis > ubiquitin-proteasome system > ubiquitin-fold protein conjugation > RUB/NEDD8 conjugation (neddylation) > RUB activating E1 heterodimer

Genes assigned to this bin (1):
- LOC117858615 (NEDD8-activating enzyme E1 catalytic subunit)
